# Brast02G018500 targets

Organism: Brachypodium stacei
Source: PlantRegMap
Method: promoter motif matches that lie in conserved elements or pass the FunTFBS conservation filter

Targets with a functional binding site (FunTFBS) (21):
Brast01G090400, Brast03G273200, Brast03G145000, Brast02G199700, Brast06G115200, Brast06G035500, Brast08G010800, Brast05G014400, Brast02G184400, Brast09G178500, Brast07G175900, Brast01G317600, Brast09G108800, Brast05G018000, Brast03G301200, Brast07G137600, Brast06G035600, Brast01G285800, Brast03G066900, Brast08G229600, Brast02G093700

Targets with a motif in a conserved element (68):
Brast01G022200, Brast01G123500, Brast01G124200, Brast01G131400, Brast01G142900, Brast01G163200, Brast01G188200, Brast01G259900, Brast01G290200, Brast01G295600, Brast01G317800, Brast02G020400, Brast02G103900, Brast02G266200, Brast02G271100, Brast02G342300, Brast02G384800, Brast03G001000, Brast03G112400, Brast03G122000, Brast03G178800, Brast03G199300, Brast03G238400, Brast03G283900, Brast04G038900,
Brast04G091000, Brast04G130500, Brast04G151800, Brast04G159600, Brast04G195200, Brast04G260800, Brast04G283700, Brast04G303600, Brast04G325500, Brast04G334800, Brast05G055000, Brast05G063400, Brast05G100000, Brast05G110700, Brast05G138000, Brast05G195800, Brast05G295700, Brast06G012800, Brast06G023500, Brast06G068400, Brast06G084400, Brast06G189900, Brast07G032400, Brast07G132700, Brast07G182700,
Brast07G216900, Brast08G025400, Brast08G046400, Brast08G164400, Brast08G175400, Brast09G074700, Brast09G083200, Brast09G093500, Brast09G094600, Brast09G142600, Brast09G210500, Brast09G221500, Brast09G268800, Brast10G006800, Brast10G014700, Brast10G080700, Brast10G111300, Brast10G161000
